Organism: Gordonia araii NBRC 100433. Proteins placed by automatic annotation (unreviewed entries).

Sub-pathway: AMP from ADP
Step 1 of 1: adenylate kinase (EC 2.7.4.3). Genes: adk (GOARA_015_00180, G7GYK5)
  AMP + ATP = 2 ADP [RHEA:12973]

Sub-pathway: AMP from adenine
Step 1 of 1: adenine phosphoribosyltransferase (EC 2.4.2.7). Genes: apt (GOARA_064_00850, G7H5F8)
  AMP + diphosphate = 5-phospho-alpha-D-ribose 1-diphosphate + adenine [RHEA:16609]

Pathway: AMP biosynthesis via salvage pathway (purine metabolism) in Gordonia araii NBRC 100433.
